A KEGG organism pathway
Organism: Flavobacterium nackdongense (Prokaryotes > Bacteria > Bacteroidota > Flavobacterium)
The steps and any description are KEGG's general ones. This genome's genes are matched to them by orthology.

## Interactions and regulation (reference wiring, genes placed by orthology)
- E1750_04685 [MMAB] activates Cob(II)alamin by binding.
- Cobamide coenzyme activates scpA/E1750_14130 [MUT].
- Cobamide coenzyme binds meaB.
- meaB binds scpA/E1750_14130 [MUT].

## Genes
- E1750_04685: cob(I)yrinic acid a,c-diamide adenosyltransferase [K00798; EC 2.5.1.17]
- meaB (E1750_15045): methylmalonyl Co-A mutase-associated GTPase MeaB [K07588; EC 3.6.5.-]
- scpA (E1750_14120): methylmalonyl-CoA mutase [K01847; EC 5.4.99.2]
- E1750_14130: methylmalonyl-CoA mutase [K01847; EC 5.4.99.2]
- E1750_13065: 5-methyltetrahydrofolate--homocysteine methyltransferase [K00548; EC 2.1.1.13]
- metH (E1750_13080): methionine synthase [K00548; EC 2.1.1.13]

Name of this pathway: Cobalamin transport and metabolism - Flavobacterium nackdongense
KEGG pathway fnk04980
Class: Organismal Systems > Digestive system
